Organism: Archaeoglobus profundus DSM 5631. Proteins placed by automatic annotation (unreviewed entries).

Sub-pathway: sulfite from sulfate
Step 1 of 3: sulfate adenylyltransferase (EC 2.7.7.4). Genes: sat (Arcpr_1264, D2RDX2)
  sulfate + ATP + H(+) = adenosine 5'-phosphosulfate + diphosphate [RHEA:18133]

Pathway: hydrogen sulfide biosynthesis (sulfur metabolism) in Archaeoglobus profundus DSM 5631.
